# Multi-process regulation > circadian clock system > morning element regulation > repression factor (CHE)

Organism: Elaeis guineensis
Source: MapMan bin assignment (PLAZA 5.0)

Genes assigned to this bin (4):
p5.00_sc00017_p0099, p5.00_sc00088_p0030, p5.00_sc00103_p0079, p5.00_sc00163_p0011

Identifier: 27.1.5.3
Parent bin: Multi-process regulation > circadian clock system > morning element regulation
